Other Amino Acid Metabolism in Bradyrhizobium erythrophlei GAS478
Subsystem of EMBL GEMs Bradyrhizobium erythrophlei GAS478, a genome-scale metabolic model of Bradyrhizobium erythrophlei GAS478. It holds 4 reactions and 6 genes.
The model file names no subsystems; reactions are grouped by the subsystem or pathway that their identifiers have in BiGG, VMH, KEGG or MetaCyc, so a group may be only a fragment of its pathway.

1. Amidase, EC 3.5.1.4
   H2O + Acetamide -> Acetate + Ammonium  (cytosol)
   Genes: WP_074280595.1 or WP_074281431.1

2. Choline dehydrogenase, EC 1.1.1.1
   Choline + Nicotinamide adenine dinucleotide -> Betaine aldehyde + H+ + Nicotinamide adenine dinucleotide - reduced  (cytosol)
   Genes: WP_074271583.1 or WP_074279266.1

3. D amino acid oxidase, EC 1.4.3.3
   D-Alanine + H2O + O2 -> Hydrogen peroxide + Ammonium + Pyruvate  (cytosol)
   Genes: WP_083641574.1

4. G glutamyltransferase, EC 2.3.2.2
   L-Alanine + Reduced glutathione -> Cys-Gly + 5 L Glutamyl L alanine  (cytosol)
   Genes: WP_083641900.1

Genes: WP_074280595.1, WP_074281431.1, WP_074271583.1, WP_074279266.1, WP_083641574.1, WP_083641900.1